Sulfur relay system - Mycobacterium orygis
KEGG pathway mory04122
Organism: Mycobacterium orygis (Prokaryotes > Bacteria > Actinomycetota > Mycobacterium)
The steps and any description are KEGG's general ones. This genome's genes are matched to them by orthology.
Only part of this genome's gene assignments is listed here.
Class: Genetic Information Processing > Folding, sorting and degradation

Ubiquitin and ubiquitin-like proteins (Ubls) are signalling messengers that control many cellular functions, such as cell proliferation, apoptosis, and DNA repair. It is suggested that Ub-protein modification evolved from prokaryotic sulfurtransfer systems. Molybdenum cofactor (Moco) and thiamin are sulfur-containing cofactors whose biosynthesis includes a key sulfur transfer step that uses unique sulfur carrier proteins, MoaD and ThiS. Ubiquitin, MoaD, and ThiS are all structurally related proteins whose C-termini are activated through adenylation by homologous E1-like enzymes. s2T biosynthesis may share similar chemistry with Moco and thiamin synthesis. In Saccharomyces cerevisiae, Urm1 and Uba4 function as part of a ubl protein conjugation system, though they have sequence homology to bacterial sulfur-transfer enzymes and the ability to function in sulfur transfer.

Interactions and regulation (reference wiring, genes placed by orthology):
MO_003169 [iscS] activates MO_000870 [TST].
moaD2/cysO/moaD binds moeZ.
moaD2/cysO/moaD activates moaE2/moaD.
MO_003169 [iscS] activates moeZ.

Genes:
mnmA (MO_003168): tRNA-uridine 2-sulfurtransferase [K00566; EC 2.8.1.13]
MO_000870: sulfurtransferase [K01011; EC 2.8.1.1, 2.8.1.2]
thiS (MO_000439): sulfur carrier protein [K03154]
moaE2 (MO_000926): molybdopterin synthase catalytic subunit [K03635; EC 2.8.1.12]
moaD2 (MO_000928): sulfur-carrier protein [K03636]
cysO (MO_001434): sulfur-carrier protein [K03636]
moaC (MO_000924): cyclic pyranopterin monophosphate synthase [K03637; EC 4.6.1.17]
moaC (MO_003260): cyclic pyranopterin monophosphate synthase [K03637; EC 4.6.1.17]
moaC (MO_003472): cyclic pyranopterin monophosphate synthase [K03637; EC 4.6.1.17]
moaA (MO_000929): GTP 3',8-cyclase [K03639; EC 4.1.99.22]
moaA (MO_003258): GTP 3',8-cyclase [K03639; EC 4.1.99.22]
moaA (MO_003474): GTP 3',8-cyclase [K03639; EC 4.1.99.22]
MO_003169: cysteine desulfurase [K04487; EC 2.8.1.7]
mec (MO_001433): [CysO sulfur-carrier protein]-S-L-cysteine hydrolase [K21140; EC 3.13.1.6]
moaD (MO_003471): MoaE-MoaD fusion protein [K21142; EC 2.8.1.12]
moeZ (MO_003349): sulfur-carrier protein adenylyltransferase/sulfurtransferase [K21147; EC 2.7.7.80, 2.7.7.-, 2.8.1.11, 2.8.1.-]
cysM (MO_001435): [CysO sulfur-carrier protein]-thiocarboxylate-dependent cysteine synthase [K21148; EC 2.5.1.113]
